Organism: Silvimonas soli 17-6, genome GCF_030035605.1 (Betaproteobacteria); 2 of 2 orthologous groups of one pathway present.

- AdhE, Succinate-semialdehyde dehydrogenase (COG1012; EC 1.2.1.16): N7220_RS00135 (WP_283149442.1, 890 aa), N7220_RS01880 (WP_283149779.1, 506 aa), N7220_RS08095 (WP_283150948.1, 475 aa), N7220_RS15670 (WP_283148452.1, 499 aa), N7220_RS17140 (WP_283148738.1, 507 aa), N7220_RS17425 (WP_283148794.1, 483 aa), N7220_RS17480 (WP_283148804.1, 498 aa)
- PutA, Proline dehydrogenase (COG0506; EC 1.5.5.2): N7220_RS17115 (WP_283148733.1, 1326 aa)

Pathway or system: Proline degradation.
